Organism: Mus musculus (translated from human by orthology)

Regulation collected from pathway and interaction resources:
- Pou2f1 induces transcription of [this gene product] [ExTRI, NTNU.Curated; PMID 17242186]

Target: Emc10
Identifier: A0A0X1KG67